KBase model GCF_000404165.1: Inorganic Ion Transport and Metabolism
Organism: Methanobrevibacter sp. AbM4
6 reactions and 8 genes.
The model file names no subsystems; reactions are grouped by the subsystem or pathway that their identifiers have in BiGG, VMH, KEGG or MetaCyc, so a group may be only a fragment of its pathway.

reaction | equation | compartment | EC | gene rule | PMID
rxn05516_c0: Cadmium-translocating P-type ATPase | H2O [cytosol] + ATP [cytosol] + Cd2+ [cytosol] => ADP [cytosol] + Phosphate [cytosol] + H+ [cytosol] + Cd2+ [extracellular space] | several | 3.6.3.3, 3.6.3.46, 3.A.3.-.- | ABM4_RS00635 and ABM4_RS04450 | -
rxn05555_c0: iron (II) transport via ABC system | H2O [cytosol] + ATP [cytosol] + Fe2+ [extracellular space] => ADP [cytosol] + Phosphate [cytosol] + H+ [cytosol] + Fe2+ [cytosol] | several | - | feoB [ABM4_RS04540] and feoB [ABM4_RS03310] | -
rxn05145_c0: phosphate-transporting ATPase | H2O [cytosol] + ATP [cytosol] + Phosphate [extracellular space] <=> ADP [cytosol] + 2 Phosphate [cytosol] + H+ [cytosol] | several | 3.6.3.27, 3.A.1.7.-, 7.3.2.1 | pstB [ABM4_RS07170] and ABM4_RS04555 and pstA [ABM4_RS07175] and pstC [ABM4_RS07180] and ABM4_RS07185 | -
rxn05195_c0: ATP phosphohydrolase (ferric-ion-transporting) | H2O [cytosol] + ATP [cytosol] + fe3 [extracellular space] => ADP [cytosol] + Phosphate [cytosol] + H+ [cytosol] + fe3 [cytosol] | several | 3.6.3.30, 7.2.2.e | - | -
rxn10343_c0: Mercury (Hg+2) ABC transporter | H2O [cytosol] + ATP [cytosol] + Hg2+ [cytosol] => ADP [cytosol] + Phosphate [cytosol] + H+ [cytosol] + Hg2+ [extracellular space] | several | - | ABM4_RS00635 and ABM4_RS04450 | -
rxn08688_c0: Hydrogen sulfide oxidation | Sulfate + H+ => 2 O2 + H2S | cytosol | - | - | -

Genes: ABM4_RS00635, ABM4_RS04450, feoB, pstB, ABM4_RS04555, pstA, pstC, ABM4_RS07185